Organism: Microlunatus sagamiharensis. Proteins placed by automatic annotation (unreviewed entries).

Sub-pathway: (S)-allantoin from urate
Step 1 of 3: factor independent urate hydroxylase (EC 1.7.3.3). Genes: SAMN04488544_2813 (A0A1H2MW63)
  urate + O2 + H2O = 5-hydroxyisourate + H2O2 [RHEA:21368]

Not placed at a step:
Other members. Genes: SAMN04488544_2805 (A0A1H2MVN9)

Pathway: urate degradation (purine metabolism) in Microlunatus sagamiharensis.
